# C5-Branched dibasic acid metabolism - Legionella fallonii
KEGG pathway lfa00660
Organism: Legionella fallonii (Prokaryotes > Bacteria > other Gammaproteobacteria > Legionella)
Derived from the reference map by orthology, which does not show that the pathway is active here.
Class: Metabolism > Carbohydrate metabolism

Isoleucine biosynthesis, pyruvate => 2-oxobutanoate (module M00535, partly present)
1. Pyruvate => (R)-2-Methylmalate. Reaction R07399. No gene is listed for this step.
2. (R)-2-Methylmalate <=> 2-Methylmaleate. (R)-2-Methylmalate <=> 2-Methylmaleate + H2O (R03896, EC 4.2.1.35). Catalysed by 3-isopropylmalate/(R)-2-methylmalate dehydratase large subunit: leuC (LFA_1753); 3-isopropylmalate/(R)-2-methylmalate dehydratase small subunit: leuD (LFA_1752).
3. 2-Methylmaleate <=> D-erythro-3-Methylmalate. 2-Methylmaleate + H2O <=> D-erythro-3-Methylmalate (R03898, EC 4.2.1.35). Catalysed by 3-isopropylmalate/(R)-2-methylmalate dehydratase large subunit: leuC; 3-isopropylmalate/(R)-2-methylmalate dehydratase small subunit: leuD.
4. D-erythro-3-Methylmalate <=> 2-Oxobutanoate. 2-Oxobutanoate + CO2 + NADH + H+ <=> D-erythro-3-Methylmalate + NAD+ (R00994, EC 1.1.1.85). Catalysed by 3-isopropylmalate dehydrogenase: leuB (LFA_1751).

Further reactions
Pyruvate => (S)-2-Acetolactate. (S)-2-Acetolactate + CO2 <=> 2 Pyruvate (R00226, EC 2.2.1.6). Catalysed by acetolactate synthase I/II/III large subunit: alsS (LFA_3231), budB (LFA_3751).
Itaconate <=> Itaconyl-CoA. ATP + Itaconate + CoA <=> ADP + Orthophosphate + Itaconyl-CoA (R02404, EC 6.2.1.5). Catalysed by succinyl-CoA synthetase alpha subunit: sucD (LFA_0431); succinyl-CoA synthetase beta subunit: sucC (LFA_0430).
